A KEGG organism pathway
Organism: Kitasatospora aureofaciens (Prokaryotes > Bacteria > Actinomycetota > Kitasatospora)
The steps and any description are KEGG's general ones. This genome's genes are matched to them by orthology.

[Genes]
* B6264_21045: proteasome ATPase [K13527]
* B6264_21065: proteasome subunit alpha [K03432; EC 3.4.25.1]
* B6264_21060: proteasome subunit beta [K03433; EC 3.4.25.1]

Name of this pathway: Proteasome - Kitasatospora aureofaciens
KEGG pathway kau03050
Class: Genetic Information Processing > Folding, sorting and degradation
